Phosphatidylglycerol biosynthesis in Desulforamulus profundi

Class: Phospholipid metabolism. Proteins placed by automatic annotation (unreviewed entries).

Sub-pathway: phosphatidylglycerol from CDP-diacylglycerol
Step 1 of 2: CDP-diacylglycerol--glycerol-3-phosphate 1-phosphatidyltransferase (EC 2.7.8.5). Genes: P378_09825 (A0A2C6MEA0), P378_08920 (A0A2C6MGJ5)
  a CDP-1,2-diacyl-sn-glycerol + sn-glycerol 3-phosphate = a 1,2-diacyl-sn-glycero-3-phospho-(1'-sn-glycero-3'-phosphate) + CMP + H(+) [RHEA:12593]
